Organism: Amycolatopsis antarctica. Proteins placed by automatic annotation (unreviewed entries).

Sub-pathway: (S)-tetrahydrodipicolinate from L-aspartate
Step 1 of 4: aspartate kinase (EC 2.7.2.4). Genes: CFN78_10925 (A0A263D577)
  L-aspartate + ATP = 4-phospho-L-aspartate + ADP [RHEA:23776]
Step 2 of 4: aspartate-semialdehyde dehydrogenase (EC 1.2.1.11). Genes: asd (CFN78_10930, A0A263D4H0)
  L-aspartate 4-semialdehyde + phosphate + NADP(+) = 4-phospho-L-aspartate + NADPH + H(+) [RHEA:24284]
Step 3 of 4: 4-hydroxy-tetrahydrodipicolinate synthase (EC 4.3.3.7). Genes: dapA (CFN78_04580, A0A263DA92)
  L-aspartate 4-semialdehyde + pyruvate = (2S,4S)-4-hydroxy-2,3,4,5-tetrahydrodipicolinate + H2O + H(+) [RHEA:34171]
Step 4 of 4: 4-hydroxy-tetrahydrodipicolinate reductase (EC 1.17.1.8). Genes: dapB (CFN78_04525, A0A263DA82)
  (S)-2,3,4,5-tetrahydrodipicolinate + NADP(+) + H2O = (2S,4S)-4-hydroxy-2,3,4,5-tetrahydrodipicolinate + NADPH + H(+) [RHEA:35331]
  (S)-2,3,4,5-tetrahydrodipicolinate + NAD(+) + H2O = (2S,4S)-4-hydroxy-2,3,4,5-tetrahydrodipicolinate + NADH + H(+) [RHEA:35323]

Sub-pathway: LL-2,6-diaminopimelate from (S)-tetrahydrodipicolinate (succinylase route)
Step 1 of 3: 2,3,4,5-tetrahydropyridine-2,6-dicarboxylate N-succinyltransferase (EC 2.3.1.117). Genes: dapD (CFN78_02790, A0A263D9Q5)
  (S)-2,3,4,5-tetrahydrodipicolinate + succinyl-CoA + H2O = (S)-2-succinylamino-6-oxoheptanedioate + CoA [RHEA:17325]

Sub-pathway: DL-2,6-diaminopimelate from LL-2,6-diaminopimelate
Step 1 of 1: diaminopimelate epimerase (EC 5.1.1.7). Genes: dapF (CFN78_05010, A0A263D8G3)
  (2S,6S)-2,6-diaminopimelate = meso-2,6-diaminopimelate [RHEA:15393]

Sub-pathway: L-lysine from DL-2,6-diaminopimelate
Step 1 of 1: diaminopimelate decarboxylase (EC 4.1.1.20). Genes: lysA (CFN78_05795, A0A263D722)
  meso-2,6-diaminopimelate + H(+) = L-lysine + CO2 [RHEA:15101]

Pathway: L-lysine biosynthesis via DAP pathway (amino-acid biosynthesis) in Amycolatopsis antarctica.
